beta-Alanine metabolism - Micromonospora terminaliae
KEGG pathway mtem00410
Organism: Micromonospora terminaliae (Prokaryotes > Bacteria > Actinomycetota > Micromonospora)
Projected from a reference pathway through KEGG orthologs, so not all of it need apply to this organism.
Class: Metabolism > Metabolism of other amino acids

## Reactions
* Propanoyl-CoA <=> Propenoyl-CoA. Propanoyl-CoA + Oxygen <=> Propenoyl-CoA + Hydrogen peroxide (R12356, EC 1.3.3.6). Catalysed by acyl-CoA oxidase: GCE86_08310.
* Propenoyl-CoA <=> 3-Hydroxypropionyl-CoA. 3-Hydroxypropionyl-CoA <=> Propenoyl-CoA + H2O (R03045, EC 4.2.1.17). Catalysed by enoyl-CoA hydratase: GCE86_00405.
* 3-Oxopropanoate => Acetyl-CoA. 3-Oxopropanoate + CoA + NAD+ <=> Acetyl-CoA + CO2 + NADH + H+ (R00705, EC 1.2.1.18, 1.2.1.27). Catalysed by malonate-semialdehyde dehydrogenase (acetylating) / methylmalonate-semialdehyde dehydrogenase: mmsA (GCE86_15435).
* 3-Oxopropanoate => Acetyl-CoA. 3-Oxopropanoate + CoA + NADP+ <=> Acetyl-CoA + CO2 + NADPH + H+ (R00706, EC 1.2.1.18). Catalysed by malonate-semialdehyde dehydrogenase (acetylating) / methylmalonate-semialdehyde dehydrogenase: mmsA.
* beta-Alanine <=> 3-Oxopropanoate. beta-Alanine + 2-Oxoglutarate <=> 3-Oxopropanoate + L-Glutamate (R00908, EC 2.6.1.19). Catalysed by 4-aminobutyrate aminotransferase: GCE86_15440; 4-aminobutyrate aminotransferase / (S)-3-amino-2-methylpropionate transaminase / 5-aminovalerate transaminase: gabT (GCE86_30445).
* beta-Alanine => Pantothenate. ATP + (R)-Pantoate + beta-Alanine <=> AMP + Diphosphate + Pantothenate (R02473, EC 6.3.2.1). Catalysed by pantoate--beta-alanine ligase: GCE86_23910.
* L-Aspartate => beta-Alanine. L-Aspartate <=> beta-Alanine + CO2 (R00489, EC 4.1.1.11). Catalysed by aspartate 1-decarboxylase: GCE86_23905.
* 3-Ureidopropionate <=> beta-Alanine. 3-Ureidopropionate + H2O <=> beta-Alanine + CO2 + Ammonia (R00905, EC 3.5.1.6). Catalysed by beta-ureidopropionase / N-carbamoyl-L-amino-acid hydrolase: GCE86_00130.
* 3-Aminopropanal => beta-Alanine. 3-Aminopropanal + NAD+ + H2O <=> beta-Alanine + NADH + H+ (R00904, EC 1.2.1.3). Catalysed by aldehyde dehydrogenase (NAD+): GCE86_04835, GCE86_29510.
* 4-Aminobutyraldehyde => 4-Aminobutanoate. 4-Aminobutyraldehyde + NAD+ + H2O <=> 4-Aminobutanoate + NADH + H+ (R02549, EC 1.2.1.3). Catalysed by aldehyde dehydrogenase (NAD+): GCE86_04835, GCE86_29510.
